Organism: Chryseobacterium cheonjiense. Proteins placed by automatic annotation (unreviewed entries).

Sub-pathway: (S)-dihydroorotate from bicarbonate
Step 1 of 3: carbamoyl-phosphate synthase (glutamine-hydrolyzing) (EC 6.3.5.5); glutaminase (EC 3.5.1.2). Genes: carA (HHL20_04700, A0A7Y0A4P6)
  hydrogencarbonate + L-glutamine + 2 ATP + H2O = carbamoyl phosphate + L-glutamate + 2 ADP + phosphate + 2 H(+) [RHEA:18633]
  L-glutamine + H2O = L-glutamate + NH4(+) [RHEA:15889]
Step 1 of 3: carbamoyl-phosphate synthase (glutamine-hydrolyzing) (EC 6.3.5.5); carbamoyl-phosphate synthase (ammonia) (EC 6.3.4.16). Genes: carB (HHL20_04705, A0A7Y0A4X2)
  hydrogencarbonate + L-glutamine + 2 ATP + H2O = carbamoyl phosphate + L-glutamate + 2 ADP + phosphate + 2 H(+) [RHEA:18633]
  hydrogencarbonate + NH4(+) + 2 ATP = carbamoyl phosphate + 2 ADP + phosphate + 2 H(+) [RHEA:18029]
Step 2 of 3: aspartate carbamoyltransferase (EC 2.1.3.2). Genes: pyrB (HHL20_04695, A0A7Y0A4P4)
  carbamoyl phosphate + L-aspartate = N-carbamoyl-L-aspartate + phosphate + H(+) [RHEA:20013]

Sub-pathway: orotate from (S)-dihydroorotate (quinone route)
Step 1 of 1: dihydroorotate dehydrogenase (quinone) (EC 1.3.5.2). Genes: pyrD (HHL20_12295, A0A7Y0A7H1)
  (S)-dihydroorotate + a quinone = orotate + a quinol [RHEA:30187]

Sub-pathway: UMP from orotate
Step 1 of 2: orotate phosphoribosyltransferase (EC 2.4.2.10). Genes: pyrE (HHL20_16495, A0A7Y0A936)
  orotidine 5'-phosphate + diphosphate = orotate + 5-phospho-alpha-D-ribose 1-diphosphate [RHEA:10380]

Pathway: UMP biosynthesis via de novo pathway (pyrimidine metabolism) in Chryseobacterium cheonjiense.
